Organism: Aquilegia oxysepala
Source: MapMan bin assignment (PLAZA 5.0)

Cytosolic triose-phosphate isomerase (1):
Aqoxy4G02895

Cytosolic fructose-bisphosphate aldolase (3):
Aqoxy4G02883 Aqoxy4G02310 Aqoxy327s001

Cytosolic fructose-1,6-bisphosphatase (1):
Aqoxy5G02105

Cytosolic phosphoglucose isomerase (1):
Aqoxy6G01090

Cytosolic phosphoglucomutase (1):
Aqoxy3G04085

Cytosolic UDP-glucose pyrophosphorylase (6):
Aqoxy340s001, Aqoxy2G02163, Aqoxy7G03741, Aqoxy4G00073, Aqoxy3G04124, Aqoxy2G02400

Synthase (4):
Aqoxy2G03904, Aqoxy5G02012, Aqoxy5G03456, Aqoxy7G03622

Phosphatase (5):
Aqoxy1G00599 Aqoxy7G00669 Aqoxy7G00668 Aqoxy1G00598 Aqoxy1G00595

MapMan bin: Carbohydrate metabolism > sucrose metabolism > biosynthesis
Identifier: 3.1.2
Parent bin: Carbohydrate metabolism > sucrose metabolism
Child terms with annotated genes: Carbohydrate metabolism > sucrose metabolism > biosynthesis > cytosolic triose-phosphate isomerase (1); Carbohydrate metabolism > sucrose metabolism > biosynthesis > cytosolic fructose-bisphosphate aldolase (3); Carbohydrate metabolism > sucrose metabolism > biosynthesis > cytosolic fructose-1,6-bisphosphatase (1); Carbohydrate metabolism > sucrose metabolism > biosynthesis > cytosolic phosphoglucose isomerase (1); Carbohydrate metabolism > sucrose metabolism > biosynthesis > cytosolic phosphoglucomutase (1); Carbohydrate metabolism > sucrose metabolism > biosynthesis > cytosolic UDP-glucose pyrophosphorylase (6); Carbohydrate metabolism > sucrose metabolism > biosynthesis > sucrose-phosphate synthase (4); Carbohydrate metabolism > sucrose metabolism > biosynthesis > sucrose-phosphate phosphatase (5)
